Proline biosynthesis in Polystyrenella longa Pla110

Genome GCF_007750395.1 (Planctomycetota); 4 of 4 orthologous groups present.

- ProB, Glutamate 5-kinase (COG0263; EC 2.7.2.11): Pla110_RS13290 (WP_144996236.1, 382 aa)
- ProA, Gamma-glutamyl phosphate reductase (COG0014; EC 1.2.1.41): Pla110_RS07125 (WP_144994639.1, 424 aa)
- ProC, Pyrroline-5-carboxylate reductase (COG0345; EC 1.5.1.2): Pla110_RS02955 (WP_144993021.1, 274 aa)
- OCDMu, Ornithine cyclodeaminase (COG2423; EC 4.3.1.12): Pla110_RS09485 (WP_144995478.1, 330 aa), Pla110_RS13470 (WP_144996270.1, 317 aa)
